One subsystem of 2755382.3 (emmamglass/ProbioticsAndWomensHealth), a genome-scale metabolic model of Nocardia huaxiensis: 19 reactions and 76 genes.
The model file names no subsystems; reactions are grouped by the subsystem or pathway that their identifiers have in BiGG, VMH, KEGG or MetaCyc, so a group may be only a fragment of its pathway.
Gene identifiers with a prefix, such as acad:UA74_15750, appear to be sequence matches in KEGG and can belong to other species.

- 4-Carboxy-4-hydroxy-2-oxoadipate <=> 4-Oxalomesaconate + H2O in the cytosol. 2-Hydroxy-4-oxobutane-1,2,4-tricarboxylate 2,3-hydro-lyase (EC 4.2.1.83), encoded by acad:UA74_15750 or actw:F7P10_28280 or cmag:CBW24_02300 or sxi:SXIM_52210.
- Catechol + O2 => 2-Hydroxymuconic semialdehyde + H+ in the cytosol. Catechol:oxygen 2,3-oxidoreductase(decyclizing) (EC 1.13.11.2), encoded by fri:FraEuI1c_6011 or reu:Reut_B5807.
- H2O + 2-Hydroxymuconic semialdehyde => Formate + H+ + Oxopent-4-enoate in the cytosol. 2-Hydroxymuconate-Semialdehyde Formylhydrolase (EC 3.7.1.9), encoded by pat:Patl_0074 or gez:FE251_04640 or gag:Glaag_0079.
- 3-Sulfocatechol + H2O + O2 => Sulfite + 2-Hydroxymuconate + 2 H+ in the cytosol. 2,3-dihydroxybenzenesulfonate 2,3-dioxygenase (EC 1.13.11.2), encoded by fri:FraEuI1c_6011 or reu:Reut_B5807.
- 2-Hydroxymuconate <=> 4-Oxalocrotonate in the cytosol. 4-oxalocrotonate tautomerase (EC 5.3.2.-, 5.3.2.6), encoded by nod:FOH10_01785 or msa:Mycsm_03840.
- 3-Hydroxypimelyl-CoA + NAD <=> 3-Ketopimelyl-CoA + NADH + H+ in the cytosol. 3-hydroxypimeloyl-CoA:NAD+ oxidoreductase (EC 1.1.1.259), encoded by nah:F5544_01515 or cbw:RR42_s3042 or sle:sle_64300 or nbr:O3I_003940 or nod:FOH10_30155.
- CoA + 3-Ketopimelyl-CoA <=> Glutaryl-CoA + Acetyl-CoA in the cytosol. dicarboxylate 3oxoacyl-coa thiolase (c7:0) (EC 2.3.1.-), encoded by nod:FOH10_25950 or nod:FOH10_03690 or nod:FOH10_32480 or nsr:NS506_05411 or nsr:NS506_04572.
- Parapyruvate <=> 2 Pyruvate in the cytosol. 4-Hydroxy-4-Methyl-2-Oxoglutarate Pyruvate-Lyase (Pyruvate-Forming) (EC 4.1.3.17), encoded by miu:ABE85_00270 or nbr:O3I_034050.
- 4-Carboxy-4-hydroxy-2-oxoadipate <=> Pyruvate + Oxaloacetate in the cytosol. 4-Carboxy-4-Hydroxy-2-Oxoadipate Oxaloacetate-Lyase (Pyruvate-Forming) (EC 4.1.3.17), encoded by miu:ABE85_00270 or nbr:O3I_034050.
- 2-Hydroxycyclohexane-1-carboxyl-CoA + NAD => 2-Oxocyclohexane-1-carbonyl-CoA + NADH + H+ in the cytosol. rxn03864 (EC 1.1.1.-), encoded by msd:MYSTI_04826 or rpe:RPE_0611 or msal:DSM43276_01244 or sphd:HY78_26210 or pkc:PKB_4310 or nod:FOH10_11375 or vin:AKJ08_2639 or mche:BB28_06810.
- 4-Carboxymuconolactone + H+ => CO2 + 3-oxoadipate-enol-lactone in the cytosol. 4-Carboxymuconolactone carboxy-lyase (EC 4.1.1.44), encoded by scya:EJ357_01785 or dts:BI380_07830 or noa:BKM31_30655 or frt:F7308_0288 or nsr:NS506_00425 or hyn:F9K07_05180 or loki:Lokiarch_37850.
- 3-oxoadipate-enol-lactone + H2O <=> 3-Oxoadipate + H+ in the cytosol. 4-Carboxymethylbut-3-en-4-olide enol-lactonohydrolase (EC 3.1.1.24), encoded by hlc:CHINAEXTREME15590 or nsr:NS506_07433 or mico:GDR74_12545 or cak:Caul_3643 or ccx:COCOR_03945 or rhw:BFN03_01975 or rsp:RSP_3962 or pri:PRIO_5896 or ntd:EGO55_05765 or noa:BKM31_30655 or slk:SLUN_04550 or hmu:Hmuk_2523 or tin:Tint_1588 or psyt:DSAG12_01232 or spun:BFF78_20425 or pbf:CFX0092_A3472 or pall:UYA_06145 or amyy:YIM_10395 or cdn:BN940_01306 or cuh:BJN34_36105 or nsr:NS506_04778 or ccx:COCOR_01416 or otk:C6570_04000 or mmar:MODMU_5105 or nsr:NS506_05401 or reb:XU06_29905 or sgs:AVL59_26155 or sacg:FDZ84_09740 or mpd:MCP_0901.
- Pimeloyl-CoA + NAD <=> 6-Carboxyhex-2-enoyl-CoA + NADH + H+ in the cytosol. pimeloyl-CoA:NAD+ oxidoreductase (EC 1.3.1.62), encoded by reh:H16_B0372 or rme:Rmet_5530.
- NADPH + H+ + Acetoacetyl-CoA <=> NADP + (S)-3-Hydroxybutyryl-CoA in the cytosol. (S)-3-Hydroxybutanoyl-CoA:NADP+ oxidoreductase (EC 1.1.1.157), encoded by nod:FOH10_34035 or nod:FOH10_04700 or nsr:NS506_03786.
- cis,cis-Muconate + H+ <=> (+)-Muconolactone in the cytosol. 2,5-Dihydro-5-oxofuran-2-acetate lyase (decyclizing) (EC 5.5.1.1), encoded by led:BBK82_43845 or rjg:CCGE525_23665.
- 2-Pyrone-4,6-dicarboxylate + H2O <=> 4-Carboxy-2-hydroxyhexa-2,4-dienedioate + H+ in the cytosol. 2-Pyrone-4,6-dicarboxylate lactonohydrolase (EC 3.1.1.57), encoded by svc:STVA_09650.
- NADH + O2 + H+ + Benzoate => cis-1,2-dihydroxybenzoate + NAD in the cytosol. benzoate 1,2-dioxygenase (EC 1.14.12.10), encoded by pig:EGT29_00205.
- NADPH + O2 + H+ + Benzoate => NADP + cis-1,2-dihydroxybenzoate in the cytosol. rxn03898 (EC 1.14.12.10), encoded by pig:EGT29_00205.
- 3-Hydroxybenzoate + NADH + O2 + H+ => Gentisate + H2O + NAD in the cytosol. 3-hydroxybenzoate,NADH:oxygen oxidoreductase (6-hydroxylating) (EC 1.14.13.24), encoded by ntp:CRH09_24065.

Subsystem: Benzoate degradation